Organism: Chenopodium quinoa
Source: MapMan bin assignment (MapMan store resource 546)

Polymerase alpha complex (8):
aur62001915-ra, aur62003893-ra, aur62005568-ra, aur62005646-ra, aur62010830-ra, aur62019828-ra, aur62024162-ra, aur62028904-ra

Polymerase delta complex (9):
aur62000236-ra, aur62000499-ra, aur62006583-ra, aur62006845-ra, aur62012036-ra, aur62015368-ra, aur62019605-ra, aur62032913-ra, aur62037577-ra

Polymerase epsilon complex (5):
aur62002056-ra, aur62009793-ra, aur62028170-ra, aur62039240-ra, aur62043421-ra

Platform (15):
aur62012192-ra, aur62010636-ra, aur62043484-ra, aur62014313-ra, aur62025519-ra, aur62038453-ra, aur62022826-ra, aur62003055-ra, aur62001707-ra, aur62042150-ra, aur62007869-ra, aur62017279-ra, aur62020074-ra, aur62019054-ra, aur62008715-ra

Binding RPA complex (13):
aur62009043-ra, aur62008537-ra, aur62033224-ra, aur62021554-ra, aur62021305-ra, aur62041784-ra, aur62020619-ra, aur62007386-ra, aur62028992-ra, aur62038763-ra, aur62018601-ra, aur62025182-ra, aur62030671-ra

MapMan bin: Cell division > DNA replication > elongation
Identifier: 13.1.3
Parent bin: Cell division > DNA replication
Child terms with annotated genes: Cell division > DNA replication > elongation > DNA polymerase alpha complex (8); Cell division > DNA replication > elongation > DNA polymerase delta complex (9); Cell division > DNA replication > elongation > DNA polymerase epsilon complex (5); Cell division > DNA replication > elongation > DNA-tracking platform (15); Cell division > DNA replication > elongation > single-stranded-DNA binding RPA complex (13)
